Organism: Brachypodium distachyon
Source: MapMan bin assignment (PLAZA 5.0)

Genes assigned to this bin (1):
- LOC100842552 (50S ribosomal protein L19-2, chloroplastic)

MapMan bin: Protein biosynthesis > organelle machinery > plastidial ribosome > large ribosomal subunit proteome > component psRPL19
Identifier: 17.7.2.1.17
Parent bin: Protein biosynthesis > organelle machinery > plastidial ribosome > large ribosomal subunit proteome
